Organism: Aspergillus leporis. Proteins placed by automatic annotation (unreviewed entries).

Sub-pathway: N-acetyl-alpha-D-glucosamine 1-phosphate from alpha-D-glucosamine 6-phosphate (route I)
Step 1 of 2: glucosamine-phosphate N-acetyltransferase (EC 2.3.1.4). Genes: BDV29DRAFT_171592 (A0A5N5X6G4)
  D-glucosamine 6-phosphate + acetyl-CoA = N-acetyl-D-glucosamine 6-phosphate + CoA + H(+) [RHEA:10292]
Step 2 of 2: phosphoacetylglucosamine mutase (EC 5.4.2.3). Genes: BDV29DRAFT_76196 (A0A5N5WHY2)
  N-acetyl-alpha-D-glucosamine 1-phosphate = N-acetyl-D-glucosamine 6-phosphate [RHEA:23804]

Sub-pathway: alpha-D-glucosamine 6-phosphate from D-fructose 6-phosphate
Step 1 of 1: glutamine--fructose-6-phosphate transaminase (isomerizing) (EC 2.6.1.16). Genes: BDV29DRAFT_180518 (A0A5N5WU58)
  D-fructose 6-phosphate + L-glutamine = D-glucosamine 6-phosphate + L-glutamate [RHEA:13237]

Not placed at a step:
Other members. Genes: BDV29DRAFT_199775 (A0A5N5WLP5)

Pathway: UDP-N-acetyl-alpha-D-glucosamine biosynthesis (nucleotide-sugar biosynthesis) in Aspergillus leporis.
